Organism: Leuconostoc fallax. Proteins placed by automatic annotation (unreviewed entries).

Sub-pathway: L-tryptophan from chorismate
Step 1 of 5: anthranilate synthase (EC 4.1.3.27). Genes: trpE (C5L23_000103, A0A4R5N920)
  chorismate + L-glutamine = anthranilate + pyruvate + L-glutamate + H(+) [RHEA:21732]
Step 2 of 5: anthranilate phosphoribosyltransferase (EC 2.4.2.18). Genes: trpD (C5L23_000099, A0A4V3A2G9)
  N-(5-phospho-beta-D-ribosyl)anthranilate + diphosphate = 5-phospho-alpha-D-ribose 1-diphosphate + anthranilate [RHEA:11768]
Step 3 of 5: phosphoribosylanthranilate isomerase (EC 5.3.1.24). Genes: trpF (C5L23_000101, A0A4R5N9V4)
  N-(5-phospho-beta-D-ribosyl)anthranilate = 1-(2-carboxyphenylamino)-1-deoxy-D-ribulose 5-phosphate [RHEA:21540]
Step 4 of 5: indole-3-glycerol-phosphate synthase (EC 4.1.1.48). Genes: trpC (C5L23_000100, A0A4R5N919)
  1-(2-carboxyphenylamino)-1-deoxy-D-ribulose 5-phosphate + H(+) = (1S,2R)-1-C-(indol-3-yl)glycerol 3-phosphate + CO2 + H2O [RHEA:23476]
Step 5 of 5: tryptophan synthase (EC 4.2.1.20). Genes: trpB (C5L23_000098, A0A4R5N966), trpA (C5L23_000102, A0A4R5N9C7)
  (1S,2R)-1-C-(indol-3-yl)glycerol 3-phosphate + L-serine = D-glyceraldehyde 3-phosphate + L-tryptophan + H2O [RHEA:10532]

Pathway: L-tryptophan biosynthesis (amino-acid biosynthesis) in Leuconostoc fallax.
